Glycerol degradation via glycerol kinase pathway in Probosciger aterrimus

Class: Polyol metabolism. Proteins placed by automatic annotation (unreviewed entries).

Other members. Genes: Gk (PROATE_R02796, A0A7K5FXX1)
